Pathway: Propanoate metabolism - Butyrate-producing bacterium SS3/4
KEGG pathway bprs00640
Organism: Butyrate-producing bacterium SS3/4 (Prokaryotes > Bacteria > Clostridia > unclassified Eubacteriales)
The steps and any description are KEGG's general ones. This genome's genes are matched to them by orthology.
Class: Metabolism > Carbohydrate metabolism

[Reactions]
* Propanoyl-CoA <=> Propenoyl-CoA. Electron-transferring flavoprotein + Propanoyl-CoA <=> Reduced electron-transferring flavoprotein + Propenoyl-CoA (R04432, EC 1.3.8.1). Catalysed by butyryl-CoA dehydrogenase: CK3_18870, CK3_30740.
* Propanoyl phosphate <=> Propanoyl-CoA. Propanoyl-CoA + Orthophosphate <=> Propanoyl phosphate + CoA (R00921, EC 2.3.1.8). Catalysed by phosphate acetyltransferase: CK3_27350.
* 2-Oxobutanoate <=> Propanoyl-CoA. 2-Oxobutanoate + CoA <=> Propanoyl-CoA + Formate (R06987, EC 2.3.1.54). Catalysed by formate C-acetyltransferase: CK3_03040.
* Propanoate <=> Propanoyl phosphate. ATP + Propanoate <=> ADP + Propanoyl phosphate (R01353, EC 2.7.2.1). Catalysed by acetate kinase: CK3_27360.
* Acetyl-CoA => Malonyl-CoA. ATP + Acetyl-CoA + HCO3- <=> ADP + Orthophosphate + Malonyl-CoA (R00742, EC 6.4.1.2). Catalysed by acetyl-CoA carboxylase, biotin carboxylase subunit: CK3_20770; acetyl-CoA carboxylase biotin carboxyl carrier protein: CK3_20750.
* 2-Hydroxybutanoic acid <=> 2-Oxobutanoate. 2-Hydroxybutanoic acid + NAD+ <=> 2-Oxobutanoate + NADH + H+ (R01000, EC 1.1.1.27). Catalysed by L-lactate dehydrogenase: CK3_22510.
* Glycerone phosphate => Methylglyoxal. Glycerone phosphate <=> Methylglyoxal + Orthophosphate (R01016, EC 4.2.3.3). Catalysed by methylglyoxal synthase: CK3_25420.
* Propane-1,2-diol <=> (S)-Lactaldehyde. Propane-1,2-diol + NAD+ <=> (S)-Lactaldehyde + NADH + H+ (R02257, EC 1.1.1.77). Catalysed by lactaldehyde reductase: CK3_09620.

[Compounds on the reference map, across all species]
Acetyl-CoA; Oxaloacetate; Succinate; Thiamin diphosphate; Malonyl-CoA; Succinyl-CoA; beta-Alanine; Propanoyl-CoA; 2-Oxobutanoate; Glycerone phosphate; Propanoate; (S)-Lactate; 3-Oxopropanoate; (S)-Lactaldehyde; Propanal; Acrylic acid; Methylglyoxal; Propane-1,2-diol; (S)-Methylmalonyl-CoA; Propynoate; Lactoyl-CoA; Propenoyl-CoA; 3-Hydroxypropanoate; (R)-Methylmalonyl-CoA; Methylmalonate; 2-Methylcitrate; beta-Alanyl-CoA; Propanoyl phosphate; (Z)-But-2-ene-1,2,3-tricarboxylate; (2S,3R)-3-Hydroxybutane-1,2,3-tricarboxylate; Hydroxyacetone; 3-Hydroxypropionyl-CoA; Propane-1-ol; Propionyladenylate; 2-Hydroxybutanoic acid; 3-Oxopropionyl-CoA; (S)-Methylmalonate semialdehyde; Enzyme N6-(lipoyl)lysine; Enzyme N6-(dihydrolipoyl)lysine; 2-(alpha-Hydroxypropyl)thiamine diphosphate; Enzyme N6-(S-propyldihydrolipoyl)lysine; 2-Methyl-trans-aconitate

[Related pathways]
* Glycolysis / Gluconeogenesis; Citrate cycle (TCA cycle); Glycine, serine and threonine metabolism; Cysteine and methionine metabolism; Valine, leucine and isoleucine degradation; beta-Alanine metabolism; Pyruvate metabolism; C5-Branched dibasic acid metabolism; Pantothenate and CoA biosynthesis
